Lipid metabolism > lipid degradation > phospholipase activities > phospholipase A1 activities
Trifolium pratense, MapMan bin assignment (PLAZA 5.0)

Identifier: 5.7.2.1
Parent bin: Lipid metabolism > lipid degradation > phospholipase activities
Child terms with annotated genes: Lipid metabolism > lipid degradation > phospholipase activities > phospholipase A1 activities > phospholipase A1 (PC-PLA1) (10); Lipid metabolism > lipid degradation > phospholipase activities > phospholipase A1 activities > phospholipase A1 (PA-PLA1) (1); Lipid metabolism > lipid degradation > phospholipase activities > phospholipase A1 activities > phosphatidylglycerol lipase (PLIP1) (2)

Lipid metabolism > lipid degradation > phospholipase activities > phospholipase A1 activities > phospholipase A1 (PC-PLA1) (10):
TPR.G23106, TPR.G9713, TPR.G11751, TPR.G14108, TPR.G5754, TPR.G16278, TPR.G31428, TPR.G5735, TPR.G25733, TPR.G5740

Lipid metabolism > lipid degradation > phospholipase activities > phospholipase A1 activities > phospholipase A1 (PA-PLA1) (1):
TPR.G31924

Lipid metabolism > lipid degradation > phospholipase activities > phospholipase A1 activities > phosphatidylglycerol lipase (PLIP1) (2):
TPR.G19782, TPR.G4808
